A KEGG organism pathway
Organism: Parathermosynechococcus lividus (Prokaryotes > Bacteria > Cyanobacteriota > Parathermosynechococcus)
Projected from a reference pathway through KEGG orthologs, so not all of it need apply to this organism.

[Reaction sequence 1 (genes listed for only part of it)]
1) Tetrahydrofolate <=> 5,10-Methylenetetrahydrofolate. 5,10-Methylenetetrahydrofolate + Glycine + H2O <=> Tetrahydrofolate + L-Serine (R00945, EC 2.1.2.1). Catalysed by glycine hydroxymethyltransferase: glyA (BRW62_04845).
2) 5,10-Methylenetetrahydrofolate <=> 5,10-Methenyltetrahydrofolate. 5,10-Methylenetetrahydrofolate + NADP+ <=> 5,10-Methenyltetrahydrofolate + NADPH (R01220, EC 1.5.1.5). Catalysed by methylenetetrahydrofolate dehydrogenase (NADP+) / methenyltetrahydrofolate cyclohydrolase: BRW62_03280.
3) 5,10-Methenyltetrahydrofolate <=> 10-Formyltetrahydrofolate. 5,10-Methenyltetrahydrofolate + H2O <=> 10-Formyltetrahydrofolate + H+ (R01655, EC 3.5.4.9). Catalysed by methylenetetrahydrofolate dehydrogenase (NADP+) / methenyltetrahydrofolate cyclohydrolase: BRW62_03280.
4) 10-Formyltetrahydrofolate <=> Tetrahydrofolate. Reaction R00943. No gene is listed for this step.

[Further reactions]
5-Methyltetrahydrofolate <=> Tetrahydrofolate. 5-Methyltetrahydrofolate + L-Homocysteine <=> Tetrahydrofolate + L-Methionine (R00946, EC 2.1.1.13). Catalysed by 5-methyltetrahydrofolate--homocysteine methyltransferase: BRW62_10735.
Tetrahydrofolate <=> 5,10-Methylenetetrahydrofolate. [Protein]-S8-aminomethyldihydrolipoyllysine + Tetrahydrofolate <=> Dihydrolipoylprotein + 5,10-Methylenetetrahydrofolate + Ammonia (R04125, EC 2.1.2.10). Catalysed by glycine cleavage system T protein (aminomethyltransferase): BRW62_03855.
5,10-Methylenetetrahydrofolate => 5-Methyltetrahydrofolate. 5-Methyltetrahydrofolate + NAD+ <=> 5,10-Methylenetetrahydrofolate + NADH + H+ (R07168, EC 1.5.1.54). Catalysed by methylenetetrahydrofolate reductase (NADH): BRW62_08640.
5,10-Methenyltetrahydrofolate => Folinic acid. Folinic acid <=> 5,10-Methenyltetrahydrofolate + H2O (R02300, EC 2.1.2.10). Catalysed by glycine cleavage system T protein (aminomethyltransferase): BRW62_03855.
Folinic acid => 5,10-Methenyltetrahydrofolate. ATP + Folinic acid + H+ <=> ADP + Orthophosphate + 5,10-Methenyltetrahydrofolate (R02301, EC 6.3.3.2). Catalysed by 5-formyltetrahydrofolate cyclo-ligase: BRW62_01505.
5,10-Methenyltetrahydrofolate => Tetrahydrofolate. 5'-Phosphoribosylglycinamide + 5,10-Methenyltetrahydrofolate + H2O <=> 5'-Phosphoribosyl-N-formylglycinamide + Tetrahydrofolate (R04326, EC 2.1.2.2). Catalysed by phosphoribosylglycinamide formyltransferase 1: BRW62_06505.
10-Formyltetrahydrofolate => Tetrahydrofolate. 10-Formyltetrahydrofolate + H2O <=> Formate + Tetrahydrofolate (R00944, EC 3.5.1.10). Catalysed by formyltetrahydrofolate deformylase: BRW62_12025.
10-Formyltetrahydrofolate => Tetrahydrofolate. L-Methionyl-tRNA + 10-Formyltetrahydrofolate <=> Tetrahydrofolate + N-Formylmethionyl-tRNA (R03940, EC 2.1.2.9). Catalysed by methionyl-tRNA formyltransferase: BRW62_11660.
10-Formyltetrahydrofolate <=> Tetrahydrofolate. 10-Formyltetrahydrofolate + 5'-Phosphoribosylglycinamide <=> Tetrahydrofolate + 5'-Phosphoribosyl-N-formylglycinamide (R04325, EC 2.1.2.2). Catalysed by phosphoribosylglycinamide formyltransferase 1: BRW62_06505.
10-Formyltetrahydrofolate <=> Tetrahydrofolate. 10-Formyltetrahydrofolate + 1-(5'-Phosphoribosyl)-5-amino-4-imidazolecarboxamide <=> Tetrahydrofolate + 1-(5'-Phosphoribosyl)-5-formamido-4-imidazolecarboxamide (R04560, EC 2.1.2.3). Catalysed by phosphoribosylaminoimidazolecarboxamide formyltransferase / IMP cyclohydrolase: BRW62_06570.

This pathway is One carbon pool by folate - Parathermosynechococcus lividus.
KEGG pathway slw00670
Class: Metabolism > Metabolism of cofactors and vitamins
